A KEGG organism pathway
Organism: Cyclobacterium xiamenense (Prokaryotes > Bacteria > Bacteroidota > Cyclobacterium)
Derived from the reference map by orthology, which does not show that the pathway is active here.
Only part of this genome's gene assignments is listed here.

## Reactions
- 3-Oxo-OPC8-CoA => OPC6-CoA. OPC6-CoA + Acetyl-CoA <=> CoA + 3-Oxo-OPC8-CoA (R07891, EC 2.3.1.16). Catalysed by acetyl-CoA acyltransferase: ABWH99_02270.
- 3-Oxo-OPC6-CoA => OPC4-CoA. OPC4-CoA + Acetyl-CoA <=> CoA + 3-Oxo-OPC6-CoA (R07895, EC 2.3.1.16). Catalysed by acetyl-CoA acyltransferase: ABWH99_02270.
- 3-Oxo-OPC4-CoA => (+)-7-Isojasmonic acid CoA. (+)-7-Isojasmonic acid CoA + Acetyl-CoA <=> CoA + 3-Oxo-OPC4-CoA (R07899, EC 2.3.1.16). Catalysed by acetyl-CoA acyltransferase: ABWH99_02270.

This pathway is alpha-Linolenic acid metabolism - Cyclobacterium xiamenense.
KEGG pathway cxi00592
Class: Metabolism > Lipid metabolism
